RNA polymerase in Sulfurospirillum barnesii SES-3

Genome GCF_000265295.1 (Campylobacterota); 8 of 16 orthologous groups present.

- RpoA, DNA-directed RNA polymerase, alpha subunit/40 kD subunit (COG0202): SULBA_RS10170 (WP_014770211.1, 337 aa)
- RpoB, DNA-directed RNA polymerase, beta subunit/140 kD subunit (COG0085): SULBA_RS01935 (WP_014768588.1, 1385 aa)
- RpoC, DNA-directed RNA polymerase, beta' subunit/160 kD subunit (COG0086): SULBA_RS01940 (WP_014768589.1, 1507 aa)
- RpoD, DNA-directed RNA polymerase, sigma subunit (sigma70/sigma32) (COG0568): SULBA_RS07885 (WP_014769760.1, 616 aa)
- RpoE, DNA-directed RNA polymerase specialized sigma subunit, sigma24 family (COG1595): SULBA_RS09910 (WP_014770158.1, 156 aa), SULBA_RS09925 (WP_014770161.1, 157 aa)
- RpoN, DNA-directed RNA polymerase specialized sigma subunit, sigma54 homolog (COG1508): SULBA_RS05040 (WP_014769193.1, 408 aa), SULBA_RS06145 (WP_014769415.1, 423 aa)
- RpoZ, DNA-directed RNA polymerase, subunit K/omega (COG1758): SULBA_RS03475 (WP_014768886.1, 71 aa)
- FliA, DNA-directed RNA polymerase specialized sigma subunit (COG1191): SULBA_RS01575 (WP_172634078.1, 234 aa)
Not found in this genome: RpoE (COG3343), RpoEps (COG5503), RpoF (COG1460), RPB5 (COG2012), RPB7 (COG1095), RPB9 (COG1594), RPB11 (COG1761), RPC10 (COG1996)
